Organism: Acetivibrio straminisolvens JCM 21531. Proteins placed by automatic annotation (unreviewed entries).

Sub-pathway: (S)-lactate from pyruvate
Step 1 of 1: L-lactate dehydrogenase (EC 1.1.1.27). Genes: ldh (JCM21531_1519, W4V4I4)
  (S)-lactate + NAD(+) = pyruvate + NADH + H(+) [RHEA:23444]

Pathway: pyruvate fermentation to lactate (fermentation) in Acetivibrio straminisolvens JCM 21531.
